# Cell cycle organisation > cell cycle control > cyclin-dependent regulation > cyclin-dependent protein kinase complex > catalytic component CDKC

Organism: Vanilla planifolia
Source: MapMan bin assignment (PLAZA 5.0)

Genes assigned to this bin (1):
- HPP92_018823

Identifier: 13.1.1.2.3
Parent bin: Cell cycle organisation > cell cycle control > cyclin-dependent regulation > cyclin-dependent protein kinase complex
